Organism: Micromonas commoda
Source: MapMan bin assignment (PLAZA 5.0)

Genes assigned to this bin (2):
- MCO03G424
- MCO11G731

MapMan bin: Amino acid metabolism > biosynthesis > serine family > non-photorespiratory serine > phosphoserine aminotransferase
Identifier: 4.1.4.1.2
Parent bin: Amino acid metabolism > biosynthesis > serine family > non-photorespiratory serine
